Chorismate biosynthesis in Acinetobacter qingfengensis

Class: Metabolic intermediate biosynthesis. Proteins placed by automatic annotation (unreviewed entries).

Sub-pathway: chorismate from D-erythrose 4-phosphate and phosphoenolpyruvate
Step 1 of 7: 3-deoxy-7-phosphoheptulonate synthase (EC 2.5.1.54). Genes: BJI46_08515 (A0A1E7RE02), BJI46_08675 (A0A1E7RE76)
  D-erythrose 4-phosphate + phosphoenolpyruvate + H2O = 7-phospho-2-dehydro-3-deoxy-D-arabino-heptonate + phosphate [RHEA:14717]
Step 2 of 7: 3-dehydroquinate synthase (EC 4.2.3.4). Genes: aroB (BJI46_04840, A0A1E7R198)
  7-phospho-2-dehydro-3-deoxy-D-arabino-heptonate = 3-dehydroquinate + phosphate [RHEA:21968]
Step 3 of 7: 3-dehydroquinate dehydratase (EC 4.2.1.10). Genes: aroQ (BJI46_11825, A0A1E7RBW4), aroD (BJI46_10305, A0A1E7RD84)
  3-dehydroquinate = 3-dehydroshikimate + H2O [RHEA:21096]
Step 4 of 7: shikimate dehydrogenase (NADP(+)) (EC 1.1.1.25). Genes: aroE (BJI46_01390, A0A1E7RFW9)
  shikimate + NADP(+) = 3-dehydroshikimate + NADPH + H(+) [RHEA:17737]
Step 5 of 7: shikimate kinase (EC 2.7.1.71). Genes: aroK (BJI46_04845, A0A1E7R180)
  shikimate + ATP = 3-phosphoshikimate + ADP + H(+) [RHEA:13121]
Step 6 of 7: 3-phosphoshikimate 1-carboxyvinyltransferase (EC 2.5.1.19). Genes: aroA (BJI46_08490, A0A1E7RE52)
  3-phosphoshikimate + phosphoenolpyruvate = 5-O-(1-carboxyvinyl)-3-phosphoshikimate + phosphate [RHEA:21256]
Step 7 of 7: chorismate synthase (EC 4.2.3.5). Genes: aroC (BJI46_10570, A0A1E7RD30)
  5-O-(1-carboxyvinyl)-3-phosphoshikimate = chorismate + phosphate [RHEA:21020]
